# Valine, leucine and isoleucine degradation - Spirosoma aureum
KEGG pathway spib00280
Organism: Spirosoma aureum (Prokaryotes > Bacteria > Bacteroidota > Spirosoma)
The steps and any description are KEGG's general ones. This genome's genes are matched to them by orthology.
Class: Metabolism > Amino acid metabolism

Leucine degradation, leucine => acetoacetate + acetyl-CoA (module M00036, partly present):
Step 1: L-Leucine <=> 4-Methyl-2-oxopentanoate. L-Leucine + 2-Oxoglutarate <=> 4-Methyl-2-oxopentanoate + L-Glutamate (R01090, EC 2.6.1.42). Catalysed by branched-chain amino acid aminotransferase: G8759_02550, G8759_24110.
Step 2: 4-Methyl-2-oxopentanoate + Enzyme N6-(lipoyl)lysine => [Dihydrolipoyllysine-residue (2-methylpropanoyl)transferase] S-(3-methylbutanoyl)dihydrolipoyllysine. Reaction R07601 then R07602. No gene is listed for this step.
Step 3: [Dihydrolipoyllysine-residue (2-methylpropanoyl)transferase] S-(3-methylbutanoyl)dihydrolipoyllysine => 3-Methylbutanoyl-CoA + Enzyme N6-(dihydrolipoyl)lysine. Reaction R04097. No gene is listed for this step.
Step 4: Enzyme N6-(dihydrolipoyl)lysine => Enzyme N6-(lipoyl)lysine. Enzyme N6-(dihydrolipoyl)lysine + NAD+ <=> Enzyme N6-(lipoyl)lysine + NADH + H+ (R07618, EC 1.8.1.4). Catalysed by dihydrolipoyl dehydrogenase: lpdA (G8759_03240), lpdA (G8759_26865).
Step 5: From the product of step 3: 3-Methylbutanoyl-CoA => 3-Methylcrotonyl-CoA. 3-Methylbutanoyl-CoA + FAD <=> 3-Methylcrotonyl-CoA + FADH2 (R04095, EC 1.3.8.7). Catalysed by acyl-CoA dehydrogenase: G8759_06830.
Step 6: 3-Methylcrotonyl-CoA => 3-Methylglutaconyl-CoA. ATP + 3-Methylcrotonyl-CoA + HCO3- <=> ADP + Orthophosphate + 3-Methylglutaconyl-CoA (R04138, EC 6.4.1.4). Catalysed by 3-methylcrotonyl-CoA carboxylase beta subunit: G8759_05365.
Step 7: 3-Methylglutaconyl-CoA <=> (S)-3-Hydroxy-3-methylglutaryl-CoA. Reaction R02085. No gene is listed for this step.
Step 8: (S)-3-Hydroxy-3-methylglutaryl-CoA => Acetoacetate. (S)-3-Hydroxy-3-methylglutaryl-CoA <=> Acetyl-CoA + Acetoacetate (R01360, EC 4.1.3.4). Catalysed by hydroxymethylglutaryl-CoA lyase: G8759_07585.

Propanoyl-CoA metabolism, propanoyl-CoA => succinyl-CoA (module M00741, partly present):
Step 1: Propanoyl-CoA => (S)-Methylmalonyl-CoA. ATP + Propanoyl-CoA + HCO3- <=> ADP + Orthophosphate + (S)-Methylmalonyl-CoA (R01859, EC 6.4.1.3). Catalysed by propionyl-CoA carboxylase beta subunit: G8759_19475.
Step 2: (S)-Methylmalonyl-CoA <=> (R)-Methylmalonyl-CoA. (R)-Methylmalonyl-CoA <=> (S)-Methylmalonyl-CoA (R02765, EC 5.1.99.1). Catalysed by methylmalonyl-CoA/ethylmalonyl-CoA epimerase: mce (G8759_26930).
Step 3: (R)-Methylmalonyl-CoA <=> Succinyl-CoA (R00833, EC 5.4.99.2). Catalysed by methylmalonyl-CoA mutase: scpA (G8759_06450), G8759_06455.

Further reactions:
* (S)-2-Methylbutanoyl-CoA => 2-Methylbut-2-enoyl-CoA. (S)-2-Methylbutanoyl-CoA + Acceptor <=> 2-Methylbut-2-enoyl-CoA + Reduced acceptor (R03172, EC 1.3.8.1, 1.3.8.7). Catalysed by butyryl-CoA dehydrogenase: G8759_08035; acyl-CoA dehydrogenase: G8759_06830.
* 2-Methylbut-2-enoyl-CoA => (2S,3S)-3-Hydroxy-2-methylbutanoyl-CoA. (2S,3S)-3-Hydroxy-2-methylbutanoyl-CoA <=> 2-Methylbut-2-enoyl-CoA + H2O (R04204, EC 4.2.1.17). Catalysed by 3-hydroxyacyl-CoA dehydrogenase / enoyl-CoA hydratase / 3-hydroxybutyryl-CoA epimerase: G8759_34390.
* (2S,3S)-3-Hydroxy-2-methylbutanoyl-CoA <=> 2-Methylacetoacetyl-CoA. (2S,3S)-3-Hydroxy-2-methylbutanoyl-CoA + NAD+ <=> 2-Methylacetoacetyl-CoA + NADH + H+ (R04203, EC 1.1.1.35). Catalysed by 3-hydroxyacyl-CoA dehydrogenase / enoyl-CoA hydratase / 3-hydroxybutyryl-CoA epimerase: G8759_34390.
* 2-Methylacetoacetyl-CoA => Propanoyl-CoA + Acetyl-CoA. Propanoyl-CoA + Acetyl-CoA <=> CoA + 2-Methylacetoacetyl-CoA (R00927, EC 2.3.1.16). Catalysed by acetyl-CoA acyltransferase: G8759_35490.
* Acetyl-CoA <=> Acetoacetyl-CoA. 2 Acetyl-CoA <=> CoA + Acetoacetyl-CoA (R00238, EC 2.3.1.16, 2.3.1.9). Catalysed by acetyl-CoA C-acetyltransferase: G8759_31540, G8759_34375; acetyl-CoA acyltransferase: G8759_35490.
* 2-Methylpropanoyl-CoA => 2-Methylprop-2-enoyl-CoA. 2-Methylpropanoyl-CoA + Acceptor <=> 2-Methylprop-2-enoyl-CoA + Reduced acceptor (R02661, EC 1.3.8.1, 1.3.8.7). Catalysed by butyryl-CoA dehydrogenase: G8759_08035; acyl-CoA dehydrogenase: G8759_06830.
* 2-Methylprop-2-enoyl-CoA => (S)-3-Hydroxyisobutyryl-CoA. 2-Methylprop-2-enoyl-CoA + H2O <=> (S)-3-Hydroxyisobutyryl-CoA (R04224, EC 4.2.1.17). Catalysed by 3-hydroxyacyl-CoA dehydrogenase / enoyl-CoA hydratase / 3-hydroxybutyryl-CoA epimerase: G8759_34390.
* (S)-3-Hydroxyisobutyrate <=> (S)-Methylmalonate semialdehyde. (S)-3-Hydroxyisobutyrate + NAD+ <=> (S)-Methylmalonate semialdehyde + NADH + H+ (R05066, EC 1.1.1.31). Catalysed by 3-hydroxyisobutyrate dehydrogenase: G8759_32355.
* (S)-Methylmalonate semialdehyde => Methylmalonate. (S)-Methylmalonate semialdehyde + NAD+ + H2O <=> Methylmalonate + NADH + H+ (R03869, EC 1.2.1.3). Catalysed by aldehyde dehydrogenase (NAD+): G8759_16070.
* 3-Methylcrotonyl-CoA <=> 3-Hydroxyisovaleryl-CoA. 3-Hydroxyisovaleryl-CoA <=> 3-Methylcrotonyl-CoA + H2O (R04137, EC 4.2.1.17). Catalysed by 3-hydroxyacyl-CoA dehydrogenase / enoyl-CoA hydratase / 3-hydroxybutyryl-CoA epimerase: G8759_34390.
* Acetoacetate => Acetoacetyl-CoA. ATP + Acetoacetate + CoA <=> AMP + Diphosphate + Acetoacetyl-CoA (R01357, EC 6.2.1.16). Catalysed by acetoacetyl-CoA synthetase: G8759_33510.
* L-Valine <=> 3-Methyl-2-oxobutanoic acid. L-Valine + 2-Oxoglutarate <=> 3-Methyl-2-oxobutanoic acid + L-Glutamate (R01214, EC 2.6.1.42). Catalysed by branched-chain amino acid aminotransferase: G8759_02550, G8759_24110.
* 2-Methyl-3-oxopropanoate => Propanoyl-CoA. 2-Methyl-3-oxopropanoate + CoA + NAD+ <=> Propanoyl-CoA + CO2 + NADH + H+ (R00922, EC 1.2.1.27). Catalysed by malonate-semialdehyde dehydrogenase (acetylating) / methylmalonate-semialdehyde dehydrogenase: G8759_09140.
* L-Isoleucine <=> (S)-3-Methyl-2-oxopentanoic acid. L-Isoleucine + 2-Oxoglutarate <=> (S)-3-Methyl-2-oxopentanoic acid + L-Glutamate (R02199, EC 2.6.1.42). Catalysed by branched-chain amino acid aminotransferase: G8759_02550, G8759_24110.
